# Solute transport

Organism: Daucus carota
Source: MapMan bin assignment (PLAZA 5.0)

Solute transport > primary active transport (256):
DCAR_000377 DCAR_000453 DCAR_000468 DCAR_000571 DCAR_000605 DCAR_000770 DCAR_000773 DCAR_001031 DCAR_001051 DCAR_001233 DCAR_001239 DCAR_001240 DCAR_001287 DCAR_001369 DCAR_001554 DCAR_001903 DCAR_001907 DCAR_002084 DCAR_002085 DCAR_002221 DCAR_002456 DCAR_002458 DCAR_002697 DCAR_002823 DCAR_002930
DCAR_002935 DCAR_003045 DCAR_003231 DCAR_003479 DCAR_003482 DCAR_003505 DCAR_003605 DCAR_003767 DCAR_003803 DCAR_003844 DCAR_003927 DCAR_004287 DCAR_004456 DCAR_004522 DCAR_004808 DCAR_004811 DCAR_005000 DCAR_005054 DCAR_005260 DCAR_005262 DCAR_005296 DCAR_005417 DCAR_005461 DCAR_005476 DCAR_005719
DCAR_005727 DCAR_006006 DCAR_006018 DCAR_006034 DCAR_006076 DCAR_006243 DCAR_006430 DCAR_006442 DCAR_006627 DCAR_006655 DCAR_006714 DCAR_006776 DCAR_006778 DCAR_006858 DCAR_007282 DCAR_007372 DCAR_007543 DCAR_007544 DCAR_007545 DCAR_007546 DCAR_007547 DCAR_007582 DCAR_007583 DCAR_007641 DCAR_007671
DCAR_007674 DCAR_007833 DCAR_007856 DCAR_007873 DCAR_008268 DCAR_008532 DCAR_008533 DCAR_008869 DCAR_008920 DCAR_008922 DCAR_009034 DCAR_009141 DCAR_009142 DCAR_009143 DCAR_009303 DCAR_009337 DCAR_009495 DCAR_009659 DCAR_009770 DCAR_009918 DCAR_009942 DCAR_009943 DCAR_010058 DCAR_010257 DCAR_010401
DCAR_010639 DCAR_010649 DCAR_010691 DCAR_010825 DCAR_010852 DCAR_011118 DCAR_011120 DCAR_011123 DCAR_011141 DCAR_011153 DCAR_011154 DCAR_011180 DCAR_011181 DCAR_011254 DCAR_011389 DCAR_011561 DCAR_012299 DCAR_012302 DCAR_012514 DCAR_012594 DCAR_012718 DCAR_012815 DCAR_013083 DCAR_013216 DCAR_013252
DCAR_013460 DCAR_013543 DCAR_013707 DCAR_013714 DCAR_013844 DCAR_014330 DCAR_014677 DCAR_014692 DCAR_014826 DCAR_014909 DCAR_014950 DCAR_014951 DCAR_015001 DCAR_015164 DCAR_015172 DCAR_015215 DCAR_015247 DCAR_015300 DCAR_015332 DCAR_015421 DCAR_015583 DCAR_015693 DCAR_015854 DCAR_015856 DCAR_016139
DCAR_016190 DCAR_016237 DCAR_016246 DCAR_016355 DCAR_016530 DCAR_016537 DCAR_016855 DCAR_016908 DCAR_016976 DCAR_017069 DCAR_017089 DCAR_017091 DCAR_017164 DCAR_017504 DCAR_017678 DCAR_017765 DCAR_017985 DCAR_018013 DCAR_018154 DCAR_018243 DCAR_018248 DCAR_018445 DCAR_018525 DCAR_018588 DCAR_018866
DCAR_019012 DCAR_019821 DCAR_020129 DCAR_020392 DCAR_020438 DCAR_020494 DCAR_020495 DCAR_020508 DCAR_020679 DCAR_020741 DCAR_020814 DCAR_020846 DCAR_020893 DCAR_021412 DCAR_021533 DCAR_021539 DCAR_021690 DCAR_022125 DCAR_022364 DCAR_022524 DCAR_022596 DCAR_022623 DCAR_022660 DCAR_022702 DCAR_022793
DCAR_022817 DCAR_022872 DCAR_022917 DCAR_023032 DCAR_023160 DCAR_023397 DCAR_023702 DCAR_023705 DCAR_023762 DCAR_024080 DCAR_024176 DCAR_024185 DCAR_024233 DCAR_024409 DCAR_024501 DCAR_025525 DCAR_025584 DCAR_025585 DCAR_025586 DCAR_025796 DCAR_026081 DCAR_026296 DCAR_026297 DCAR_026298 DCAR_026409
DCAR_026495 DCAR_026578 DCAR_026588 DCAR_026704 DCAR_026956 DCAR_027072 DCAR_027246 DCAR_027250 DCAR_027251 DCAR_027593 DCAR_027696 DCAR_027740 DCAR_027752 DCAR_027960 DCAR_028216 DCAR_028217 DCAR_028564 DCAR_028919 DCAR_029196 DCAR_029797 DCAR_029966 DCAR_029967 DCAR_030018 DCAR_030132 DCAR_030421
DCAR_030859 DCAR_030905 DCAR_031152 DCAR_031554 DCAR_031690 DCAR_031692

Solute transport > carrier-mediated transport (935):
DCAR_000326 DCAR_000436 DCAR_000458 DCAR_000460 DCAR_000470 DCAR_000474 DCAR_000588 DCAR_000651 DCAR_000655 DCAR_000684 DCAR_000706 DCAR_000745 DCAR_000795 DCAR_000805 DCAR_000883 DCAR_000954 DCAR_001112 DCAR_001113 DCAR_001190 DCAR_001217 DCAR_001255 DCAR_001295 DCAR_001348 DCAR_001381 DCAR_001423
DCAR_001520 DCAR_001529 DCAR_001568 DCAR_001593 DCAR_001640 DCAR_001641 DCAR_001715 DCAR_001726 DCAR_001742 DCAR_001767 DCAR_001768 DCAR_001769 DCAR_001771 DCAR_001786 DCAR_001796 DCAR_001812 DCAR_001842 DCAR_001881 DCAR_001947 DCAR_001948 DCAR_002061 DCAR_002071 DCAR_002148 DCAR_002194 DCAR_002195
DCAR_002198 DCAR_002215 DCAR_002216 DCAR_002217 DCAR_002280 DCAR_002320 DCAR_002325 DCAR_002326 DCAR_002339 DCAR_002431 DCAR_002432 DCAR_002439 DCAR_002534 DCAR_002536 DCAR_002549 DCAR_002568 DCAR_002569 DCAR_002638 DCAR_002653 DCAR_002709 DCAR_002765 DCAR_002843 DCAR_002919 DCAR_002950 DCAR_002958
DCAR_002965 DCAR_002967 DCAR_002974 DCAR_003014 DCAR_003015 DCAR_003050 DCAR_003093 DCAR_003098 DCAR_003114 DCAR_003127 DCAR_003132 DCAR_003135 DCAR_003144 DCAR_003154 DCAR_003157 DCAR_003203 DCAR_003204 DCAR_003211 DCAR_003258 DCAR_003277 DCAR_003278 DCAR_003326 DCAR_003384 DCAR_003391 DCAR_003451
DCAR_003468 DCAR_003528 DCAR_003530 DCAR_003533 DCAR_003541 DCAR_003567 DCAR_003568 DCAR_003569 DCAR_003574 DCAR_003646 DCAR_003677 DCAR_003722 DCAR_003758 DCAR_003795 DCAR_003863 DCAR_003865 DCAR_003866 DCAR_003867 DCAR_003868 DCAR_003881 DCAR_003947 DCAR_003955 DCAR_003966 DCAR_003993 DCAR_004079
DCAR_004111 DCAR_004142 DCAR_004155 DCAR_004156 DCAR_004179 DCAR_004262 DCAR_004320 DCAR_004363 DCAR_004391 DCAR_004424 DCAR_004478 DCAR_004479 DCAR_004480 DCAR_004496 DCAR_004532 DCAR_004542 DCAR_004594 DCAR_004679 DCAR_004737 DCAR_004738 DCAR_004799 DCAR_004897 DCAR_004955 DCAR_004983 DCAR_005014
DCAR_005028 DCAR_005029 DCAR_005030 DCAR_005031 DCAR_005423 DCAR_005509 DCAR_005607 DCAR_005627 DCAR_005675 DCAR_005690 DCAR_005701 DCAR_005707 DCAR_005709 DCAR_005780 DCAR_005790 DCAR_005837 DCAR_005838 DCAR_005892 DCAR_005900 DCAR_005906 DCAR_005944 DCAR_005956 DCAR_006010 DCAR_006031 DCAR_006083
DCAR_006085 DCAR_006088 DCAR_006090 DCAR_006091 DCAR_006094 DCAR_006095 DCAR_006096 DCAR_006100 DCAR_006103 DCAR_006104 DCAR_006139 DCAR_006205 DCAR_006259 DCAR_006269 DCAR_006291 DCAR_006313 DCAR_006334 DCAR_006341 DCAR_006344 DCAR_006385 DCAR_006402 DCAR_006404 DCAR_006422 DCAR_006463 DCAR_006473
DCAR_006508 DCAR_006542 DCAR_006569 DCAR_006674 DCAR_006682 DCAR_006740 DCAR_006763 DCAR_006766 DCAR_006793 DCAR_006816 DCAR_006855 DCAR_006901 DCAR_006903 DCAR_006915 DCAR_006938 DCAR_006963 DCAR_007017 DCAR_007069 DCAR_007095 DCAR_007096 DCAR_007127 DCAR_007132 DCAR_007154 DCAR_007155 DCAR_007193
DCAR_007216 DCAR_007259 DCAR_007269 DCAR_007294 DCAR_007346 DCAR_007355 DCAR_007374 DCAR_007392 DCAR_007394 DCAR_007405 DCAR_007495 DCAR_007510 DCAR_007557 DCAR_007572 DCAR_007712 DCAR_007713 DCAR_007714 DCAR_007726 DCAR_007733 DCAR_007784 DCAR_007793 DCAR_007848 DCAR_007869 DCAR_007917 DCAR_007924
DCAR_007936 DCAR_007937 DCAR_008074 DCAR_008087 DCAR_008088 DCAR_008135 DCAR_008136 DCAR_008150 DCAR_008273 DCAR_008291 DCAR_008329 DCAR_008423 DCAR_008425 DCAR_008427 DCAR_008460 DCAR_008469 DCAR_008470 DCAR_008527 DCAR_008528 DCAR_008542 DCAR_008584 DCAR_008601 DCAR_008652 DCAR_008747 DCAR_008782
DCAR_008871 DCAR_008909 DCAR_008962 DCAR_008963 DCAR_008996 DCAR_009030 DCAR_009031 DCAR_009048 DCAR_009102 DCAR_009120 DCAR_009122 DCAR_009154 DCAR_009190 DCAR_009193 DCAR_009217 DCAR_009220 DCAR_009304 DCAR_009382 DCAR_009429 DCAR_009430 DCAR_009446 DCAR_009449 DCAR_009576 DCAR_009577 DCAR_009656
DCAR_009662 DCAR_009663 DCAR_009687 DCAR_009783 DCAR_009876 DCAR_009953 DCAR_010033 DCAR_010046 DCAR_010097 DCAR_010131 DCAR_010158 DCAR_010226 DCAR_010236 DCAR_010252 DCAR_010253 DCAR_010293 DCAR_010395 DCAR_010457 DCAR_010485 DCAR_010497 DCAR_010563 DCAR_010584 DCAR_010585 DCAR_010622 DCAR_010675
DCAR_010718 DCAR_010999 DCAR_011001 DCAR_011041 DCAR_011096 DCAR_011161 DCAR_011190 DCAR_011191 DCAR_011216 DCAR_011225 DCAR_011378 DCAR_011428 DCAR_011476 DCAR_011584 DCAR_011618 DCAR_011665 DCAR_011666 DCAR_011667 DCAR_011668 DCAR_011701 DCAR_011771 DCAR_011772 DCAR_011774 DCAR_011776 DCAR_011790
DCAR_011865 DCAR_011873 DCAR_011890 DCAR_011900 DCAR_011901 DCAR_011941 DCAR_012109 DCAR_012136 DCAR_012137 DCAR_012272 DCAR_012286 DCAR_012306 DCAR_012404 DCAR_012423 DCAR_012424 DCAR_012431 DCAR_012544 DCAR_012569 DCAR_012570 DCAR_012694 DCAR_012734 DCAR_012763 DCAR_012764 DCAR_012773 DCAR_012797
DCAR_012826 DCAR_012835 DCAR_012837 DCAR_012838 DCAR_012851 DCAR_012869 DCAR_012997 DCAR_013344 DCAR_013346 DCAR_013486 DCAR_013488 DCAR_013535 DCAR_013542 DCAR_013611 DCAR_013647 DCAR_013715 DCAR_013766 DCAR_013767 DCAR_013793 DCAR_013801 DCAR_013815 DCAR_013823 DCAR_013827 DCAR_013841 DCAR_013896
DCAR_013938 DCAR_013948 DCAR_014046 DCAR_014090 DCAR_014097 DCAR_014098 DCAR_014114 DCAR_014181 DCAR_014221 DCAR_014225 DCAR_014266 DCAR_014302 DCAR_014305 DCAR_014318 DCAR_014374 DCAR_014378 DCAR_014408 DCAR_014419 DCAR_014456 DCAR_014475 DCAR_014478 DCAR_014496 DCAR_014502 DCAR_014530 DCAR_014575
DCAR_014596 DCAR_014597 DCAR_014598 DCAR_014600 DCAR_014659 DCAR_014679 DCAR_014741 DCAR_014780 DCAR_014781 DCAR_014786 DCAR_014807 DCAR_014831 DCAR_014839 DCAR_014865 DCAR_014877 DCAR_014881 DCAR_014882 DCAR_015008 DCAR_015016 DCAR_015023 DCAR_015081 DCAR_015082 DCAR_015128 DCAR_015158 DCAR_015159
DCAR_015163 DCAR_015165 DCAR_015166 DCAR_015229 DCAR_015230 DCAR_015364 DCAR_015419 DCAR_015420 DCAR_015461 DCAR_015462 DCAR_015509 DCAR_015510 DCAR_015511 DCAR_015526 DCAR_015565 DCAR_015650 DCAR_015657 DCAR_015746 DCAR_015945 DCAR_015994 DCAR_016028 DCAR_016029 DCAR_016080 DCAR_016206 DCAR_016207
DCAR_016218 DCAR_016249 DCAR_016280 DCAR_016365 DCAR_016366 DCAR_016490 DCAR_016499 DCAR_016531 DCAR_016620 DCAR_016640 DCAR_016670 DCAR_016699 DCAR_016794 DCAR_016807 DCAR_016882 DCAR_016884 DCAR_016888 DCAR_016933 DCAR_016951 DCAR_017112 DCAR_017161 DCAR_017185 DCAR_017222 DCAR_017223 DCAR_017256
DCAR_017423 DCAR_017438 DCAR_017439 DCAR_017587 DCAR_017618 DCAR_017619 DCAR_017770 DCAR_017774 DCAR_017796 DCAR_017797 DCAR_017807 DCAR_017820 DCAR_017821 DCAR_017854 DCAR_017868 DCAR_017872 DCAR_017887 DCAR_017888 DCAR_017939 DCAR_017997 DCAR_018087 DCAR_018088 DCAR_018108 DCAR_018165 DCAR_018227
DCAR_018648 DCAR_018673 DCAR_018704 DCAR_018713 DCAR_018721 DCAR_018730 DCAR_018735 DCAR_018736 DCAR_018771 DCAR_018784 DCAR_018787 DCAR_018788 DCAR_018800 DCAR_018841 DCAR_018925 DCAR_018939 DCAR_018961 DCAR_018967 DCAR_019090 DCAR_019091 DCAR_019108 DCAR_019234 DCAR_019260 DCAR_019300 DCAR_019336
DCAR_019350 DCAR_019392 DCAR_019473 DCAR_019481 DCAR_019533 DCAR_019547 DCAR_019585 DCAR_019617 DCAR_019641 DCAR_019656 DCAR_019658 DCAR_019684 DCAR_019745 DCAR_019768 DCAR_019813 DCAR_019892 DCAR_019893 DCAR_019894 DCAR_019895 DCAR_019909 DCAR_019910 DCAR_020004 DCAR_020005 DCAR_020006 DCAR_020009
DCAR_020034 DCAR_020083 DCAR_020119 DCAR_020186 DCAR_020190 DCAR_020217 DCAR_020299 DCAR_020348 DCAR_020351 DCAR_020387 DCAR_020395 DCAR_020445 DCAR_020461 DCAR_020509 DCAR_020567 DCAR_020570 DCAR_020571 DCAR_020599 DCAR_020620 DCAR_020636 DCAR_020637 DCAR_020654 DCAR_020769 DCAR_020789 DCAR_020811
DCAR_020847 DCAR_020894 DCAR_020940 DCAR_021010 DCAR_021011 DCAR_021077 DCAR_021078 DCAR_021144 DCAR_021173 DCAR_021252 DCAR_021359 DCAR_021391 DCAR_021508 DCAR_021538 DCAR_021561 DCAR_021571 DCAR_021579 DCAR_021622 DCAR_021648 DCAR_021649 DCAR_021651 DCAR_021660 DCAR_021713 DCAR_021759 DCAR_021783
DCAR_021796 DCAR_021832 DCAR_021857 DCAR_021878 DCAR_021888 DCAR_021889 DCAR_021951 DCAR_021960 DCAR_021962 DCAR_021989 DCAR_022104 DCAR_022154 DCAR_022274 DCAR_022280 DCAR_022343 DCAR_022383 DCAR_022401 DCAR_022402 DCAR_022409 DCAR_022410 DCAR_022449 DCAR_022513 DCAR_022554 DCAR_022622 DCAR_022633
DCAR_022769 DCAR_022813 DCAR_022814 DCAR_022818 DCAR_022821 DCAR_022837 DCAR_022843 DCAR_022999 DCAR_023007 DCAR_023018 DCAR_023066 DCAR_023067 DCAR_023103 DCAR_023105 DCAR_023119 DCAR_023264 DCAR_023278 DCAR_023294 DCAR_023381 DCAR_023382 DCAR_023391 DCAR_023400 DCAR_023421 DCAR_023422 DCAR_023427
DCAR_023444 DCAR_023445 DCAR_023448 DCAR_023449 DCAR_023450 DCAR_023451 DCAR_023466 DCAR_023476 DCAR_023568 DCAR_023594 DCAR_023603 DCAR_023621 DCAR_023632 DCAR_023666 DCAR_023803 DCAR_023814 DCAR_023819 DCAR_023825 DCAR_023848 DCAR_023853 DCAR_023863 DCAR_023959 DCAR_023991 DCAR_023999 DCAR_024025
DCAR_024031 DCAR_024033 DCAR_024052 DCAR_024139 DCAR_024148 DCAR_024149 DCAR_024181 DCAR_024196 DCAR_024197 DCAR_024280 DCAR_024296 DCAR_024362 DCAR_024397 DCAR_024398 DCAR_024403 DCAR_024470 DCAR_024491 DCAR_024528 DCAR_024615 DCAR_024643 DCAR_024682 DCAR_024693 DCAR_024799 DCAR_024842 DCAR_024843
DCAR_024856 DCAR_024954 DCAR_024965 DCAR_025017 DCAR_025071 DCAR_025143 DCAR_025153 DCAR_025158 DCAR_025159 DCAR_025161 DCAR_025194 DCAR_025309 DCAR_025354 DCAR_025445 DCAR_025465 DCAR_025472 DCAR_025473 DCAR_025530 DCAR_025538 DCAR_025566 DCAR_025636 DCAR_025659 DCAR_025769 DCAR_025777 DCAR_025893
DCAR_025894 DCAR_025895 DCAR_025896 DCAR_025898 DCAR_025899 DCAR_025908 DCAR_025925 DCAR_025938 DCAR_025976 DCAR_025982 DCAR_026073 DCAR_026077 DCAR_026086 DCAR_026087 DCAR_026119 DCAR_026141 DCAR_026207 DCAR_026215 DCAR_026237 DCAR_026238 DCAR_026239 DCAR_026241 DCAR_026278 DCAR_026279 DCAR_026284
DCAR_026294 DCAR_026330 DCAR_026395 DCAR_026419 DCAR_026513 DCAR_026514 DCAR_026618 DCAR_026641 DCAR_026675 DCAR_026777 DCAR_026779 DCAR_026847 DCAR_026888 DCAR_026907 DCAR_026908 DCAR_026924 DCAR_026925 DCAR_026950 DCAR_027082 DCAR_027111 DCAR_027169 DCAR_027188 DCAR_027189 DCAR_027227 DCAR_027334
DCAR_027378 DCAR_027380 DCAR_027398 DCAR_027434 DCAR_027435 DCAR_027436 DCAR_027473 DCAR_027477 DCAR_027528 DCAR_027544 DCAR_027558 DCAR_027559 DCAR_027667 DCAR_027668 DCAR_027669 DCAR_027716 DCAR_027720 DCAR_027722 DCAR_027745 DCAR_027746 DCAR_027791 DCAR_027851 DCAR_027870 DCAR_027900 DCAR_027974
DCAR_028027 DCAR_028028 DCAR_028054 DCAR_028059 DCAR_028149 DCAR_028168 DCAR_028252 DCAR_028341 DCAR_028391 DCAR_028396 DCAR_028452 DCAR_028541 DCAR_028546 DCAR_028655 DCAR_028676 DCAR_028695 DCAR_028708 DCAR_028723 DCAR_028814 DCAR_028818 DCAR_028826 DCAR_028827 DCAR_028845 DCAR_028862 DCAR_028863
DCAR_028887 DCAR_028941 DCAR_028948 DCAR_028982 DCAR_028996 DCAR_028997 DCAR_029185 DCAR_029192 DCAR_029215 DCAR_029218 DCAR_029219 DCAR_029222 DCAR_029225 DCAR_029226 DCAR_029271 DCAR_029325 DCAR_029368 DCAR_029369 DCAR_029389 DCAR_029390 DCAR_029411 DCAR_029412 DCAR_029415 DCAR_029416 DCAR_029429
DCAR_029461 DCAR_029521 DCAR_029540 DCAR_029648 DCAR_029666 DCAR_029871 DCAR_029919 DCAR_029950 DCAR_030037 DCAR_030072 DCAR_030098 DCAR_030146 DCAR_030317 DCAR_030318 DCAR_030319 DCAR_030390 DCAR_030414 DCAR_030422 DCAR_030434 DCAR_030512 DCAR_030567 DCAR_030624 DCAR_030742 DCAR_030743 DCAR_030801
DCAR_030803 DCAR_030807 DCAR_030808 DCAR_030809 DCAR_030825 DCAR_030831 DCAR_030850 DCAR_030865 DCAR_030891 DCAR_030895 DCAR_030903 DCAR_030938 DCAR_030942 DCAR_030998 DCAR_030999 DCAR_031000 DCAR_031034 DCAR_031086 DCAR_031093 DCAR_031096 DCAR_031126 DCAR_031150 DCAR_031151 DCAR_031209 DCAR_031300
DCAR_031329 DCAR_031555 DCAR_031567 DCAR_031625 DCAR_031775 DCAR_031779 DCAR_032046 DCAR_032138 DCAR_032172 DCAR_032287

Solute transport > channels (266):
DCAR_000306, DCAR_000619, DCAR_000685, DCAR_000820, DCAR_000882, DCAR_001242, DCAR_001493, DCAR_001740, DCAR_001830, DCAR_002095, DCAR_002235, DCAR_002275, DCAR_002293, DCAR_002355, DCAR_002478, DCAR_002683, DCAR_002694, DCAR_002740, DCAR_002752, DCAR_002934, DCAR_002959, DCAR_002961, DCAR_003052, DCAR_003108, DCAR_003175,
DCAR_003239, DCAR_003376, DCAR_003422, DCAR_003447, DCAR_003692, DCAR_003714, DCAR_003880, DCAR_003904, DCAR_003919, DCAR_003970, DCAR_003972, DCAR_004227, DCAR_004384, DCAR_004627, DCAR_004963, DCAR_005073, DCAR_005175, DCAR_005246, DCAR_005383, DCAR_005721, DCAR_005819, DCAR_005856, DCAR_006062, DCAR_006065, DCAR_006123,
DCAR_006184, DCAR_006236, DCAR_006258, DCAR_006271, DCAR_006439, DCAR_006482, DCAR_006529, DCAR_006588, DCAR_006675, DCAR_006695, DCAR_006837, DCAR_007413, DCAR_007414, DCAR_007576, DCAR_007690, DCAR_007716, DCAR_007867, DCAR_007903, DCAR_007974, DCAR_008164, DCAR_008281, DCAR_008388, DCAR_008498, DCAR_008525, DCAR_008625,
DCAR_008671, DCAR_008738, DCAR_008900, DCAR_008998, DCAR_009294, DCAR_009298, DCAR_009346, DCAR_009445, DCAR_009515, DCAR_009516, DCAR_009517, DCAR_009518, DCAR_009537, DCAR_009669, DCAR_009766, DCAR_009863, DCAR_009987, DCAR_010136, DCAR_010137, DCAR_010195, DCAR_010196, DCAR_010431, DCAR_010432, DCAR_010498, DCAR_010551,
DCAR_010552, DCAR_010608, DCAR_010971, DCAR_011060, DCAR_011061, DCAR_011076, DCAR_011386, DCAR_011578, DCAR_011609, DCAR_011664, DCAR_011688, DCAR_011794, DCAR_011954, DCAR_011955, DCAR_012150, DCAR_012456, DCAR_012698, DCAR_012699, DCAR_012701, DCAR_012755, DCAR_012828, DCAR_012940, DCAR_012941, DCAR_012947, DCAR_013010,
DCAR_013011, DCAR_013069, DCAR_013135, DCAR_013136, DCAR_013197, DCAR_013317, DCAR_013442, DCAR_013699, DCAR_013897, DCAR_014040, DCAR_014712, DCAR_014737, DCAR_014808, DCAR_014857, DCAR_014981, DCAR_015112, DCAR_015113, DCAR_015137, DCAR_015368, DCAR_015491, DCAR_015525, DCAR_015532, DCAR_015969, DCAR_016306, DCAR_016743,
DCAR_016943, DCAR_016955, DCAR_016957, DCAR_016959, DCAR_017061, DCAR_017062, DCAR_017115, DCAR_017155, DCAR_017459, DCAR_017845, DCAR_017949, DCAR_017951, DCAR_017952, DCAR_017953, DCAR_018381, DCAR_018406, DCAR_018453, DCAR_018454, DCAR_018593, DCAR_018767, DCAR_018795, DCAR_018797, DCAR_018810, DCAR_018845, DCAR_018849,
DCAR_019181, DCAR_019277, DCAR_019278, DCAR_019343, DCAR_019394, DCAR_019395, DCAR_019506, DCAR_019752, DCAR_019901, DCAR_019902, DCAR_020021, DCAR_020044, DCAR_020088, DCAR_020108, DCAR_020187, DCAR_020291, DCAR_020310, DCAR_020397, DCAR_020629, DCAR_020822, DCAR_020927, DCAR_021153, DCAR_021177, DCAR_021245, DCAR_021345,
DCAR_021454, DCAR_021663, DCAR_021677, DCAR_021894, DCAR_022179, DCAR_022250, DCAR_022419, DCAR_022489, DCAR_022826, DCAR_022886, DCAR_022944, DCAR_022988, DCAR_023097, DCAR_023117, DCAR_023198, DCAR_023234, DCAR_023261, DCAR_023756, DCAR_023867, DCAR_024200, DCAR_024203, DCAR_024207, DCAR_024665, DCAR_024742, DCAR_024943,
DCAR_024973, DCAR_025376, DCAR_025405, DCAR_025554, DCAR_025555, DCAR_025557, DCAR_025558, DCAR_025576, DCAR_026122, DCAR_026594, DCAR_026659, DCAR_026661, DCAR_026676, DCAR_027164, DCAR_027550, DCAR_027677, DCAR_027749, DCAR_027883, DCAR_027919, DCAR_027966, DCAR_028190, DCAR_028354, DCAR_028872, DCAR_028970, DCAR_029171,
DCAR_029278, DCAR_029279, DCAR_029982, DCAR_030378, DCAR_030630, DCAR_030650, DCAR_030654, DCAR_030656, DCAR_030657, DCAR_030659, DCAR_030660, DCAR_030772, DCAR_030893, DCAR_031423, DCAR_032140, DCAR_032212

Solute transport > porins (20):
DCAR_000295 DCAR_007133 DCAR_011162 DCAR_016792 DCAR_017249 DCAR_019525 DCAR_019842 DCAR_020121 DCAR_020967 DCAR_020968 DCAR_021669 DCAR_021671 DCAR_025366 DCAR_025797 DCAR_027387 DCAR_027629 DCAR_028673 DCAR_029913 DCAR_031049 DCAR_031778

Identifier: 24
Child terms with annotated genes: Solute transport > primary active transport (256); Solute transport > carrier-mediated transport (935); Solute transport > channels (266); Solute transport > porins (20)
